MapMan bin: Protein modification > lipidation > glycophosphatidylinositol (GPI) anchor addition > GPI transamidase complex > component PIG-T
Species: Arabidopsis thaliana
Database: MapMan bin assignment (PLAZA 5.0)
Identifier: 18.3.4.2.3
Parent bin: Protein modification > lipidation > glycophosphatidylinositol (GPI) anchor addition > GPI transamidase complex

Genes assigned to this bin (1):
- AT3G07140 (GPI transamidase component Gpi16 subunit family protein)
